neoxanthin biosynthesis

Organism: Citrus sinensis
Source: SweetorangeCyc enzyme list, placed on PMN pathways by enzyme name (computationally predicted pathway/genome database)

Identifier: PWY-6809
Pathway class: C40 Carotenoid Biosynthesis
Linked pathways: violaxanthin -> violaxanthin, antheraxanthin and zeaxanthin interconversion
Expected taxonomic range: Viridiplantae
References: PMID 11029576, 11094161

Summary (from the reference record of this pathway):
Neoxanthin is an allenic xanthophyll recognized as the last product of carotenoid synthesis in green plants [PMID 11029576]. Neoxanthin is believed to play two key roles: i) it is a part of the light-harvesting complex (LHC) ii) it is a precursor to the plant growth hormone abscisic acid (ABA) [PMID 11094161]. Loss of neoxanthin in parasitic plants like Cuscuta, and its impact on LHC, is under investigations [PMID 14610095]. Neoxanthin synthase catalyzes the conversion of the di-epoxidated precursor violaxanthin into trans-neoxanthin. The enzyme has been isolated from Solanum tuberosum (potato) and Solanum lycopersicum (tomato)" [PMID 11029576].

Reaction steps:
1. violaxanthin => trans-neoxanthin (EC 5.3.99.9; RXN1F-155)
   enzyme: neoxanthin synthase, encoded by ORANGE1.1G025796M.G
2. trans-neoxanthin => 9'-cis-neoxanthin (EC 5.2.1; RXN-8074)
   no enzyme is linked to this step in the database

Genes (1): ORANGE1.1G025796M.G
